One subsystem of Psolitum (Penicillium-GEMs), a genome-scale metabolic model of Penicillium solitum: 5 reactions and 2 genes.
The model file names no subsystems; reactions are grouped by the subsystem or pathway that their identifiers have in BiGG, VMH, KEGG or MetaCyc, so a group may be only a fragment of its pathway.

1. no name ENZRXN-24043
   NADPH + H+ + 8-O-methylfusarubinaldehyde + oxygen -> H2O + 8-O-methyl-5-hydroxy-fusarubinaldehyde + NADP+  (CCO-CYTOSOL)
   Genes: PENSP10T00000004417

2. no name ENZRXN-24047
   oxygen + H+ + NADPH + 8-O-methyl-5-hydroxy-fusarubinaldehyde -> NADP+ + 8-O-methyl-5,10-dihydroxy-fusarubinaldehdye + H2O  (CCO-CYTOSOL)
   Genes: PENSP10T00000004417

3. no name ENZRXN-24048
   8-O-methyl-5,10-dihydroxy-fusarubinaldehdye -> 8-O-methylfusarubin alcohol  (CCO-CYTOSOL)
   Genes: PENSP10T00000004417

4. no name ENZRXN-24032
   6 H+ + a holo-[acyl-carrier protein] + 6 malonyl-CoA + acetyl-CoA -> 6 CO2 + 7 CoA + pentadecane-2,4,6,8,10,12,14-heptonyl-[acp]  (CCO-CYTOSOL)
   Genes: PENSP10T00000007856

5. no name ENZRXN-24052
   H+ + NAD(P)H + pentadecane-2,4,6,8,10,12,14-heptonyl-[acp] -> a holo-[acyl-carrier protein] + 6-O-demethylfusarubinaldehyde + NAD(P)+ + 2 H2O  (CCO-CYTOSOL)
   Genes: PENSP10T00000007856

Subsystem: 8-O-methylfusarubin biosynthesis